# Secondary metabolism > phenolics > flavonoid biosynthesis > dihydroflavonols > flavonoid 3'-hydroxylase

Organism: Amborella trichopoda
Source: MapMan bin assignment (PLAZA 5.0)

Genes assigned to this bin (1):
- ATR0064G101

Identifier: 9.2.2.5.1
Parent bin: Secondary metabolism > phenolics > flavonoid biosynthesis > dihydroflavonols
